Organism: Tomitella fengzijianii. Proteins placed by automatic annotation (unreviewed entries).

Sub-pathway: FAD from FMN
Step 1 of 1: FAD synthase (EC 2.7.7.2); riboflavin kinase (EC 2.7.1.26). Genes: FO059_10420 (A0A516X4S1)
  FMN + ATP + H(+) = FAD + diphosphate [RHEA:17237]
  riboflavin + ATP = FMN + ADP + H(+) [RHEA:14357]

Pathway: FAD biosynthesis (cofactor biosynthesis) in Tomitella fengzijianii.
